Pathway: MAPK signaling pathway - Leucoraja erinaceus (little skate)
KEGG pathway leri04010
Organism: Leucoraja erinaceus (little skate) (Eukaryotes > Animals > other Vertebrates > Cartilaginous fishes)
The steps and any description are KEGG's general ones. This genome's genes are matched to them by orthology.
Class: Environmental Information Processing > Signal transduction

The mitogen-activated protein kinase (MAPK) cascade is a highly conserved module that is involved in various cellular functions, including cell proliferation, differentiation and migration. Mammals express at least four distinctly regulated groups of MAPKs, extracellular signal-related kinases (ERK)-1/2, Jun amino-terminal kinases (JNK1/2/3), p38 proteins (p38alpha/beta/gamma/delta) and ERK5, that are activated by specific MAPKKs: MEK1/2 for ERK1/2, MKK3/6 for the p38, MKK4/7 (JNKK1/2) for the JNKs, and MEK5 for ERK5. Each MAPKK, however, can be activated by more than one MAPKKK, increasing the complexity and diversity of MAPK signalling. Presumably each MAPKKK confers responsiveness to distinct stimuli. For example, activation of ERK1/2 by growth factors depends on the MAPKKK c-Raf, but other MAPKKKs may activate ERK1/2 in response to pro-inflammatory stimuli.

Interactions and regulation (reference wiring, genes placed by orthology)
- Key: -> activation, -| inhibition, => induced expression, =| repressed expression, --- binding, -+- dissociation, ..> indirect effect, -/- lost interaction, ... state change.
- 3',5'-Cyclic AMP -> rapgef2b; 129700701 [PKA]/129714364 [PKA]
- rapgef2b -> kras group (kras, nras, rras2, 129694991 [KRAS], 129707662 [KRAS], 129694103 [RRAS2], 129699105 [MRAS])
- kras group -> braf; raf1b
- kras group is linked to map3k1 (relation type not given)
- raf1b phosphorylates map2k1 and 129711246 [MAP2K2]
- 129711246 [MAP2K2] phosphorylates mapk1
- mapk1 --- lamtor3
- mapk1 phosphorylates maptb, 129709844 [STMN1]/129709845 [STMN1], 129700513 [PLA2G4]/129701123 [PLA2G4], 129700825 [MKNK]/129711161 [MKNK], rps6ka2 group (rps6ka2, rps6kal, rps6ka1, 129693452 [RPS6KA], 129702861 [RPS6KA]), 129704714 [ELK1], elk4 and the complex of 129696705 [MYC] + max
- lamtor3 --- map2k1; 129711246 [MAP2K2]
- map2k1 phosphorylates mapk1
- rps6ka2 group phosphorylates 129713924 [ATF4]
- 129700825 [MKNK]/129711161 [MKNK] phosphorylates 129713924 [ATF4]
- braf phosphorylates map2k1 and 129711246 [MAP2K2]
- map3k1 phosphorylates chuk/ikbkb, 129708125 [MAP2K4], map2k1 and 129711246 [MAP2K2]
- chuk/ikbkb ..> 129702259 [NFKB1]/129713066 [NFKB2]/129714108 [RELB]
- 129708125 [MAP2K4] --- mapk8ip3; crkl/crk; 129703547 [ARRB]/129715107 [ARRB]/129715978 [ARRB]
- 129708125 [MAP2K4] phosphorylates mapk10/mapk8b/129701740 [JNK]
- mapk8ip3 --- map3k1
- mapk10/mapk8b/129701740 [JNK] --- mapk8ip3; crkl/crk
- mapk10/mapk8b/129701740 [JNK] phosphorylates jun/129700096 [FOS], 129701474 [JUND]/129711038 [JUND] and 129704714 [ELK1]
- mapk10/mapk8b/129701740 [JNK] -| nfatc1; nfatc3a (phosphorylation)
- 129700701 [PKA]/129714364 [PKA] phosphorylates rap1aa/129706489 [RAP1B]
- rap1aa/129706489 [RAP1B] -> braf
- Diacylglycerol -> 129708162 [PRKCA]/129706860 [PRKCB]; 129700701 [PKA]/129714364 [PKA]
- 129708162 [PRKCA]/129706860 [PRKCB] phosphorylates kras group and raf1b
- cacna1ba group (cacna1ba, cacna1c, cacna1g, cacna1ha, cacna1ia, cacna2d2a, cacna2d3a, cacna2d4a, cacnb1, cacnb4a, cacng4b, 129714421 [CACNA1A], 129704437 [CACNA1D], 129701081 [CACNA1E], 129708776 [CACNA1S], 129707784 [CACNA2D1], 129707610 [CACNB2], 129708165 [CACNG1], 129713811 [CACNG2], 129706861 [CACNG3], 129708163 [CACNG5]) is linked to rasgrf1/rasgrf2b and rasgrp4 group (rasgrp4, rasgrp3, 129700327 [RASGRP1], 129694559 [RASGRP2], 129706041 [RASGRP2]) via Calcium cation
- rasgrp4 group -> kras group
- rasgrf1/rasgrf2b -> kras group
- egf group (egf, fgf2, fgf10a, fgf5, fgf16, fgf9, fgf4, fgf3, fgf22, fgf7, fgf19, bdnf, igf1, pdgfd, pdgfc, kitlga, vegfc, angpt4, efna5b, 129713340 [TGFA], 129701476 [FGF1], 129694094 [FGF], 129697210 [FGF], 129698093 [FGF], 129701416 [FGF], 129704176 [FGF], 129708900 [FGF], 129713287 [FGF], 129713347 [FGF], 129715159 [FGF], 129707752 [FGF23], 129707715 [NTF3], 129714006 [NTF4], 129705839 [INS], 129708784 [IGF1], 129705838 [IGF2], 129713780 [IGF2], 129706951 [PDGFA], 129708296 [PDGFA], 129713738 [PDGFB], 129697560 [VEGFA], 129714208 [PGF], 129701854 [VEGFC_D], 129707785 [HGF], 129696623 [ANGPT1], 129697528 [ANGPT2], 129709593 [ANGPT2], 129711361 [EFNA], 129711001 [NRTN], 129700817 [ARTN], 129714424 [ARTN]) -> egfra group (egfra, erbb2, ntrk2a, igf1ra, pdgfra, pdgfrb, kita, flt3, flt1, kdr, met, epha2b, ret, 129698887 [ERBB4], 129714732 [ERBB4], 129713207 [FGFR1], 129704011 [FGFR2], si:ch211-167j9.5, 129707757 [FGFR3], 129701606 [FGFR4], 129710372 [NGFR], 129714868 [NGFR], 129694513 [NTRK1], 129711102 [INSR], 129701586 [CSF1R], 129701585 [FLT4])
- gna12a/129701014 [GNG12] -> rasa2
- rasa2 -| kras group
- sos2/129699513 [SOS] --- 129708324 [GRB2]
- sos2/129699513 [SOS] -> kras group
- 129708324 [GRB2] --- egfra group
- nf1a -| kras group
- rasa1a -| kras group
- ptpn5 group (ptpn5, dusp3a, 129706564 [PTPRR], 129708658 [PTPRR]) -| mapk1 (dephosphorylation)
- dusp1 group (dusp1, dusp5, dusp16, dusp10, 129695591 [DUSP2S], 129704864 [DUSP2S], 129705859 [DUSP2S], 129713961 [DUSP2S], 129706363 [DUSP6], 129694443 [DUSP10]) -| mapk1 (dephosphorylation)
- 129695204 [HSPA1_6_8] group (129695204 [HSPA1_6_8], 129695205 [HSPA1_6_8], 129695206 [HSPA1_6_8], 129695207 [HSPA1_6_8], 129695208 [HSPA1_6_8], 129695210 [HSPA1_6_8], 129700076 [HSPA1_6_8], 129712322 [HSPA1_6_8], 129712323 [HSPA1_6_8]) -| mapk10/mapk8b/129701740 [JNK]
- 129701716 [PPP3C] group (129701716 [PPP3C], 129702339 [PPP3C], 129713055 [PPP3C], 129713358 [PPP3C], 129699240 [PPP3R]) dephosphorylates nfatc1 and nfatc3a
- the complex of srfb + elk4 + 129704714 [ELK1] => 129700096 [FOS]
- srfb --- 129704714 [ELK1]; elk4
- cdc42 group (cdc42, 129706939 [RAC1], 129713948 [RAC1], 129713949 [RAC1], 129708424 [RAC3]) -> map3k1; pak1/129703482 [PAK2]
- pak1/129703482 [PAK2] phosphorylates map3k2/map3k3/129715132 [MAP3K3]
- 129698193 [MAP4K4]/si:zfos-2326c3.2 phosphorylates map3k1
- map4k3a phosphorylates map3k1
- map3k9/map3k10/map3k21 phosphorylates map2k7
- map2k7 --- mapk8ip3
- map2k7 phosphorylates mapk10/mapk8b/129701740 [JNK]
- map3k8 phosphorylates map3k14a, chuk/ikbkb, map2k1 and 129711246 [MAP2K2]
- map3k14a ..> 129702259 [NFKB1]/129713066 [NFKB2]/129714108 [RELB]
- map3k14a phosphorylates chuk/ikbkb
- ppm1aa -| 129706817 [MAP2K3]; 129708248 [MAP2K6]; map2k7; 129708125 [MAP2K4] (dephosphorylation)
- 129708248 [MAP2K6] phosphorylates mapk12a group (mapk12a, mapk11, zgc:171775, 129708685 [P38], 129708686 [P38])
- mapk12a group phosphorylates atf2, 129704714 [ELK1], elk4, max, mef2b/129695914 [MEF2C], mapkapk5, 129708974 [MAPKAPK2]/129704584 [MAPKAPK3], rps6ka5/129699782 [RPS6KA5] and cdc25b
- rps6ka5/129699782 [RPS6KA5] phosphorylates 129713924 [ATF4]
- 129708974 [MAPKAPK2]/129704584 [MAPKAPK3] phosphorylates hspb1/si:dkey-1k23.3 and 129713924 [ATF4]
- mapkapk5 phosphorylates hspb1/si:dkey-1k23.3
- 129706817 [MAP2K3] phosphorylates mapk12a group
- mapk8ip1b/mapk8ip2 --- mapk10/mapk8b/129701740 [JNK]; map2k7; 129694573 [MAP3K11]
- 129694573 [MAP3K11] --- mapk8ip3
- 129694573 [MAP3K11] phosphorylates map2k7
- dusp5 group (dusp5, dusp16, dusp10, 129695591 [DUSP2S], 129704864 [DUSP2S], 129705859 [DUSP2S], 129713961 [DUSP2S], 129694443 [DUSP10]) -| mapk10/mapk8b/129701740 [JNK]; mapk12a group (dephosphorylation)
- 129703274 [MECOM] -| mapk10/mapk8b/129701740 [JNK]
- 129694589 [TNF]/129694591 [TNF]/129715888 [TNF] -> 129713374 [TNFRSF1A]
- 129713374 [TNFRSF1A] is linked to tradd (relation type not given)
- tradd -> 129693903 [TRAF2]/129694202 [TRAF2]/129711946 [TRAF2]
- tradd -> casp3b (indirect effect)
- casp3b -> stk3/129707322 [STK4]; pak1/129703482 [PAK2]; map3k1
- 129693903 [TRAF2]/129694202 [TRAF2]/129711946 [TRAF2] -> 129715850 [MAP4K2]; 129697414 [MAP3K5]/si:ch211-1i11.3; map3k1; tab1
- tab1 -> map3k7
- map3k7 phosphorylates map3k14a, chuk/ikbkb, 129706817 [MAP2K3], 129708248 [MAP2K6] and nlk2
- 129697414 [MAP3K5]/si:ch211-1i11.3 phosphorylates 129706817 [MAP2K3] and 129708248 [MAP2K6]
- 129713422 [IL1B] -> 129698190 [IL1R1]/129698191 [IL1R1]/129703403 [IL1RAP]
- 129698190 [IL1R1]/129698191 [IL1R1]/129703403 [IL1RAP] -> myd88
- myd88 -> irak1/irak4/129704564 [IRAK1]
- irak1/irak4/129704564 [IRAK1] -> traf6 (indirect effect)
- traf6 --- tab1
- 129701294 [TNFSF6]/129701295 [TNFSF6]/129715694 [TNFSF6] -> 129704265 [TNFRSF6]
- 129704265 [TNFRSF6] -> daxx
- daxx -> 129697414 [MAP3K5]/si:ch211-1i11.3
- tgfb2/tgfb3/129714196 [TGFB3] -> tgfbr2l/tgfbr1b/129706431 [TGFBR2]
- tgfbr2l/tgfbr1b/129706431 [TGFBR2] -> daxx
- 129698871 [MAP3K13] phosphorylates map2k7
- 129698743 [ZAK] phosphorylates map2k7
- 129699479 [AKT]/129714205 [AKT] -| 129697414 [MAP3K5]/si:ch211-1i11.3; 129708125 [MAP2K4] (phosphorylation)
- ptpn5 group -| mapk10/mapk8b/129701740 [JNK]; mapk12a group (dephosphorylation)
- gadd45ga/129701016 [GADD45]/129711109 [GADD45] -> map3k4
- map3k4 -> 129706817 [MAP2K3]; 129708248 [MAP2K6] (phosphorylation)
- tab2 --- traf6
- tab2 -> map3k7
- ecsit --- traf6
- taok3a/129710879 [TAO] -> 129706817 [MAP2K3]; 129708248 [MAP2K6] (phosphorylation)
- ppm1ba -| map3k7 (dephosphorylation)
- ppp5c -| 129697414 [MAP3K5]/si:ch211-1i11.3 (dephosphorylation)
- map2k5 phosphorylates 129694871 [MAPK7]
- 129694871 [MAPK7] phosphorylates 129714627 [NR4A1]

Genes
- 129693452: ribosomal protein S6 kinase alpha-2-like [K04373; EC 2.7.11.1]
- 129693903: TNF receptor-associated factor 2-like [K03173; EC 2.3.2.27]
- 129694094: fibroblast growth factor [K04358]
- 129694103: Ras-related protein R-Ras2 [K07830]
- 129694202: TNF receptor-associated factor 2-like [K03173; EC 2.3.2.27]
- vegfc (129694318): vascular endothelial growth factor C [K05449]
- rasgrf2b (129694413): ras-specific guanine nucleotide-releasing factor 2 [K12326]
- 129694443: dual specificity protein phosphatase 10-like [K20216; EC 3.1.3.16, 3.1.3.48]
- 129694513: high affinity nerve growth factor receptor-like [K03176; EC 2.7.10.1]
- 129694559: RAS guanyl-releasing protein 2 [K12361]
- 129694573: mitogen-activated protein kinase kinase kinase 11-like [K04419; EC 2.7.11.25]
- 129694589: tumor necrosis factor superfamily, member 2 [K03156]
- 129694591: tumor necrosis factor superfamily, member 2 [K03156]
- 129694871: mitogen-activated protein kinase 7-like [K04464; EC 2.7.11.24]
- 129694991: GTPase KRas [K07827]
- map3k2 (129695189): mitogen-activated protein kinase kinase kinase 2 [K04420; EC 2.7.11.25]
- 129695204: heat shock cognate 71 kDa protein-like [K03283]
- 129695205: heat shock cognate 71 kDa protein-like [K03283]
- 129695206: heat shock cognate 71 kDa protein-like [K03283]
- 129695207: heat shock cognate 71 kDa protein-like [K03283]
- 129695208: heat shock cognate 71 kDa protein-like [K03283]
- 129695210: heat shock cognate 71 kDa protein-like [K03283]
- casp3b (129695247): caspase-3b [K02187; EC 3.4.22.56]
- 129695591: dual specificity protein phosphatase 4-like [K04459; EC 3.1.3.16, 3.1.3.48]
- gadd45ga (129695693): growth arrest and DNA-damage-inducible, gamma a [K04402]
- ntrk2a (129695733): neurotrophic tyrosine kinase, receptor, type 2a [K04360; EC 2.7.10.1]
- efna5b (129695851): ephrin-A5b isoform X1 [K05462]
- 129695914: MADS-box transcription enhancer factor 2C [K04454]
- rasa1a (129695918): LOW QUALITY PROTEIN: ras GTPase-activating protein 1 [K04352]
- stk3 (129696052): LOW QUALITY PROTEIN: serine/threonine-protein kinase 3 [K04412]
- fgf10a (129696171): fibroblast growth factor 10a [K04358]
- map3k1 (129696539): mitogen-activated protein kinase kinase kinase 1 [K04416; EC 2.7.11.25]
- tgfbr1b (129696581): TGF-beta receptor type-1b [K04674; EC 2.7.11.30]
- 129696623: angiopoietin 1 [K05465]
- nfatc1 (129696667): LOW QUALITY PROTEIN: nuclear factor of activated T-cells, cytoplasmic 1 [K04446]
- 129696705: Myc proto-oncogene protein [K04377]
- 129697210: fibroblast growth factor [K04358]
- map3k7 (129697362): mitogen-activated protein kinase kinase kinase 7 isoform X1 [K04427; EC 2.7.11.25]
- 129697414: LOW QUALITY PROTEIN: mitogen-activated protein kinase kinase kinase 5-like [K04426; EC 2.7.11.25]
- kita (129697451): mast/stem cell growth factor receptor kita isoform X1 [K05091; EC 2.7.10.1]
- pdgfra (129697462): platelet-derived growth factor receptor alpha [K04363; EC 2.7.10.1]
- srfb (129697505): serum response factor b isoform X1 [K04378]
- 129697528: angiopoietin 2 [K05466]
- 129697560: vascular endothelial growth factor A [K05448]
- flt1 (129698054): vascular endothelial growth factor receptor 1 [K05096; EC 2.7.10.1]
- flt3 (129698058): receptor-type tyrosine-protein kinase FLT3 [K05092; EC 2.7.10.1]
- 129698093: fibroblast growth factor [K04358]
- pdgfd (129698144): platelet-derived growth factor D [K05450]
- 129698190: interleukin 1 receptor type I [K04386]
- 129698191: interleukin 1 receptor type I [K04386]
- 129698193: mitogen-activated protein kinase kinase kinase kinase 4 isoform X1 [K04407; EC 2.7.11.1]
- tgfbr2l (129698608): LOW QUALITY PROTEIN: TGF-beta receptor type-2 [K04388; EC 2.7.11.30]
- atf2 (129698729): cyclic AMP-dependent transcription factor ATF-2 isoform X1 [K04450]
- 129698743: mitogen-activated protein kinase kinase kinase 20-like isoform X1 [K04424; EC 2.7.11.25]
- 129698871: mitogen-activated protein kinase kinase kinase 13-like isoform X1 [K04422; EC 2.7.11.25]
- 129698887: receptor tyrosine-protein kinase erbB-4-like isoform X1 [K05085; EC 2.7.10.1]
- cacnb4a (129699085): voltage-dependent L-type calcium channel subunit beta-4a isoform X1 [K04865]
- 129699105: Ras-related protein M-Ras [K07831]
- 129699240: serine/threonine-protein phosphatase 2B regulatory subunit [K06268]
- tab2 (129699346): TGF-beta-activated kinase 1 and MAP3K7-binding protein 2 [K04404]
- map3k21 (129699438): mitogen-activated protein kinase kinase kinase 21 [K17534; EC 2.7.11.25]
- 129699479: RAC-gamma serine/threonine-protein kinase isoform X1 [K04456; EC 2.7.11.1]
- rasgrp3 (129699489): ras guanyl-releasing protein 3 isoform X1 [K12362]
- 129699513: son of sevenless [K03099]
- map4k3a (129699516): mitogen-activated protein kinase kinase kinase kinase 3 isoform X1 [K04406; EC 2.7.11.1]
- map3k4 (129699539): mitogen-activated protein kinase kinase kinase 4 isoform X1 [K04428; EC 2.7.11.25]
- ppm1ba (129699648): protein phosphatase 1B isoform X1 [K04461; EC 3.1.3.16]
- tgfb2 (129699713): LOW QUALITY PROTEIN: transforming growth factor beta-2 proprotein [K13376]
- dusp10 (129699758): dual specificity protein phosphatase 10 [K20216; EC 3.1.3.16, 3.1.3.48]
- 129699782: ribosomal protein S6 kinase alpha-5-like [K04445; EC 2.7.11.1]
- rps6ka2 (129699863): ribosomal protein S6 kinase alpha-2 isoform X1 [K04373; EC 2.7.11.1]
- mapk10 (129699899): mitogen-activated protein kinase 10 isoform X1 [K04440; EC 2.7.11.24]
- fgf5 (129700030): fibroblast growth factor 5 [K04358]
- rps6ka5 (129700049): ribosomal protein S6 kinase alpha-5 [K04445; EC 2.7.11.1]
- 129700076: heat shock cognate 71 kDa protein-like [K03283]
- tgfb3 (129700089): LOW QUALITY PROTEIN: transforming growth factor beta-3 proprotein [K13377]
- 129700096: proto-oncogene protein c-fos [K04379]
- ppm1aa (129700122): protein phosphatase 1A isoform X1 [K04457; EC 3.1.3.16]
- 129700327: RAS guanyl-releasing protein 1 [K04350]
- max (129700357): protein max isoform X1 [K04453]
- map3k9 (129700386): mitogen-activated protein kinase kinase kinase 9 [K04417; EC 2.7.11.25]
- 129700513: cytosolic phospholipase A2 zeta-like [K16342; EC 3.1.1.4]
- sos2 (129700521): son of sevenless homolog 2 isoform X1 [K03099]
- lamtor3 (129700550): ragulator complex protein LAMTOR3 [K04370]
- 129700701: LOW QUALITY PROTEIN: cAMP-dependent protein kinase catalytic subunit beta-like [K04345; EC 2.7.11.11]
- 129700817: artemin [K25415]
- 129700825: MAP kinase-interacting serine/threonine-protein kinase 1-like [K04372; EC 2.7.11.1]
- jun (129700980): transcription factor AP-1 [K04448]
- 129701014: guanine nucleotide-binding protein G(I)/G(S)/G(O) subunit gamma-12 [K04347]
- 129701016: growth arrest and DNA-damage-inducible protein [K04402]
- 129701081: voltage-dependent calcium channel R type alpha-1E [K04852]
- 129701123: cytosolic phospholipase A2-like isoform X1 [K16342; EC 3.1.1.4]
- 129701294: tumor necrosis factor ligand superfamily member 6 [K04389]
- 129701295: tumor necrosis factor ligand superfamily member 6 [K04389]
- 129701416: fibroblast growth factor [K04358]
- 129701474: transcription factor jun-D [K04449]
- 129701476: fibroblast growth factor 1 [K18496]
- pdgfrb (129701573): platelet-derived growth factor receptor beta [K05089; EC 2.7.10.1]
- 129701585: LOW QUALITY PROTEIN: vascular endothelial growth factor receptor 3-like [K05097; EC 2.7.10.1]
- 129701586: macrophage colony-stimulating factor 1 receptor-like [K05090; EC 2.7.10.1]
- 129701606: fibroblast growth factor receptor 4-like [K05095; EC 2.7.10.1]
- dusp1 (129701673): dual specificity protein phosphatase 1 [K21278; EC 3.1.3.16, 3.1.3.48]
- 129701716: protein phosphatase 3 catalytic subunit alpha-like isoform X1 [K04348; EC 3.1.3.16]
- 129701740: mitogen-activated protein kinase 9 isoform X1 [K04440; EC 2.7.11.24]
- 129701854: vascular endothelial growth factor C/D [K05449]
- rps6kal (129702007): ribosomal protein S6 kinase alpha-6 isoform X1 [K04373; EC 2.7.11.1]
- cdc25b (129702058): M-phase inducer phosphatase 2 isoform X1 [K05866; EC 3.1.3.48]
- 129702259: nuclear factor NF-kappa-B p105 subunit [K02580]
- si:zfos-2326c3.2 (129702294): mitogen-activated protein kinase kinase kinase kinase 4 [K04407; EC 2.7.11.1]
- 129702339: protein phosphatase 3 catalytic subunit alpha [K04348; EC 3.1.3.16]
- fgf16 (129702370): fibroblast growth factor 16 isoform X1 [K04358]
- 129702861: ribosomal protein S6 kinase alpha-3 isoform X1 [K04373; EC 2.7.11.1]
- ecsit (129702893): evolutionarily conserved signaling intermediate in Toll pathway, mitochondrial [K04405]
- fgf9 (129703083): fibroblast growth factor 4A [K04358]
- egf (129703176): pro-epidermal growth factor [K04357]
- 129703274: histone-lysine N-methyltransferase MECOM-like [K04462; EC 2.1.1.367]
- rasa2 (129703297): ras GTPase-activating protein 2 isoform X1 [K08053]
- pdgfc (129703349): platelet-derived growth factor C isoform X1 [K05450]
- 129703403: interleukin 1 receptor accessory protein [K04723]
- rapgef2b (129703470): rap guanine nucleotide exchange factor 2 isoform X1 [K08018]
- 129703482: serine/threonine-protein kinase PAK 2-like [K04410; EC 2.7.11.1]
- 129703547: beta-arrestin [K04439]
- 129704011: fibroblast growth factor receptor 2-like isoform X1 [K05093; EC 2.7.10.1]
- dusp5 (129704083): dual specificity protein phosphatase 5 [K04459; EC 3.1.3.16, 3.1.3.48]
- 129704176: fibroblast growth factor [K04358]
- 129704265: tumor necrosis factor receptor superfamily member 6 [K04390]
- fgf2 (129704302): fibroblast growth factor 2 [K18497]
- 129704437: voltage-dependent calcium channel L type alpha-1D [K04851]
- cacna2d3a (129704444): voltage-dependent calcium channel subunit alpha-2/delta-3 isoform X1 [K04860]
- 129704564: interleukin-1 receptor-associated kinase-like 2 isoform X1 [K04730; EC 2.7.11.1]
- 129704584: MAP kinase-activated protein kinase 2-like [K04444; EC 2.7.11.1]
- cacna2d2a (129704613): voltage-dependent calcium channel subunit alpha-2/delta-2a isoform X1 [K04859]
- 129704714: ETS domain-containing protein Elk-1 [K04375]
- kdr (129704717): vascular endothelial growth factor receptor 2 [K05098; EC 2.7.10.1]
- zgc:171775 (129704781): STKc_p38 domain-containing protein [K04441; EC 2.7.11.24]
- raf1b (129704842): RAF proto-oncogene serine/threonine-protein kinase isoform X1 [K04366; EC 2.7.11.1]
- 129704864: dual specificity protein phosphatase 7-like [K04459; EC 3.1.3.16, 3.1.3.48]
- nfatc3a (129705063): nuclear factor of activated T-cells, cytoplasmic 3 isoform X1 [K17333]
- tradd (129705160): LOW QUALITY PROTEIN: tumor necrosis factor receptor type 1-associated DEATH domain protein [K03171]
- bdnf (129705559): brain-derived neurotrophic factor [K04355]
- fgf19 (129705592): fibroblast growth factor 19 [K22603]
- fgf4 (129705594): fibroblast growth factor 4 [K04358]
- fgf3 (129705595): fibroblast growth factor 3 [K04358]
- mapk8ip1b (129705628): C-Jun-amino-terminal kinase-interacting protein 1 isoform X1 [K04434]
- kras (129705671): GTPase KRas [K02833]
- ptpn5 (129705827): tyrosine-protein phosphatase non-receptor type 5 [K18018; EC 3.1.3.48]
- 129705838: insulin-like growth factor 2 [K13769]
- 129705839: insulin [K04526]
- 129705859: dual specificity protein phosphatase 8-like isoform X1 [K04459; EC 3.1.3.16, 3.1.3.48]
- traf6 (129705871): TNF receptor-associated factor 6 isoform X1 [K03175; EC 2.3.2.27]
- rras2 (129705954): ras-related protein R-Ras2 isoform X1 [K07830]
- met (129706038): LOW QUALITY PROTEIN: hepatocyte growth factor receptor [K05099; EC 2.7.10.1]
- 129706041: RAS guanyl-releasing protein 2 [K12361]
- dusp16 (129706068): dual specificity protein phosphatase 16 [K04459; EC 3.1.3.16, 3.1.3.48]
- cacna1c (129706126): voltage-dependent L-type calcium channel subunit alpha-1C [K04850]
- braf (129706249): serine/threonine-protein kinase B-raf isoform X1 [K04365; EC 2.7.11.1]
- igf1 (129706324): insulin-like growth factor I [K05459]
- kitlga (129706351): kit ligand a isoform X1 [K05461]
- 129706363: dual specificity protein phosphatase 6-like [K21946; EC 3.1.3.16, 3.1.3.48]
- 129706431: TGF-beta receptor type-2-like [K04388; EC 2.7.11.30]
- 129706489: Ras-related protein Rap-1B [K07836]
- irak4 (129706494): interleukin-1 receptor-associated kinase 4 [K04733; EC 2.7.11.1]
- cacna2d4a (129706539): voltage-dependent calcium channel subunit alpha-2/delta-4 [K04861]
- 129706564: receptor-type tyrosine-protein phosphatase R-like [K04458; EC 3.1.3.48]
- gna12a (129706639): guanine nucleotide-binding protein subunit alpha-12a [K04346]
- 129706817: dual specificity mitogen-activated protein kinase kinase 6-like isoform X1 [K04432; EC 2.7.12.2]
- 129706860: protein kinase C beta type isoform X1 [K19662; EC 2.7.11.13]
- 129706861: voltage-dependent calcium channel gamma-3 [K04868]
- 129706939: Ras-related C3 botulinum toxin substrate 1 [K04392]
- 129706951: platelet-derived growth factor subunit A [K04359]
- cacna1ha (129706984): voltage-dependent T-type calcium channel subunit alpha-1H [K04855]
- mapk8ip3 (129707051): LOW QUALITY PROTEIN: C-Jun-amino-terminal kinase-interacting protein 3 [K04436]
- 129707322: serine/threonine-protein kinase 3/4 [K04411]
- angpt4 (129707345): angiopoietin-1 [K05465]
- 129707610: voltage-dependent calcium channel beta-2 [K04863]
- 129707662: GTPase KRas [K07827]
- 129707715: neurotrophin 3 [K04356]
- 129707752: fibroblast growth factor 23 [K22428]
- 129707757: LOW QUALITY PROTEIN: fibroblast growth factor receptor 3-like [K05094; EC 2.7.10.1]
- mapk12a (129707782): mitogen-activated protein kinase 12 [K04441; EC 2.7.11.24]
- mapk11 (129707783): mitogen-activated protein kinase 11 isoform X1 [K04441; EC 2.7.11.24]
- 129707784: voltage-dependent calcium channel alpha-2/delta-1 [K04858]
- 129707785: hepatocyte growth factor [K05460]
- mapk8ip2 (129707854): C-Jun-amino-terminal kinase-interacting protein 2 isoform X1 [K04435]
- 129708125: dual specificity mitogen-activated protein kinase kinase 4-like isoform X1 [K04430; EC 2.7.12.2]
- 129708162: protein kinase C alpha type isoform X1 [K02677; EC 2.7.11.13]
- 129708163: voltage-dependent calcium channel gamma-5 [K04870]
- cacng4b (129708164): calcium channel, voltage-dependent, gamma subunit 4b [K04869]
- 129708165: voltage-dependent calcium channel gamma-1 [K04866]
- 129708248: dual specificity mitogen-activated protein kinase kinase 6 [K04433; EC 2.7.12.2]
- 129708296: platelet-derived growth factor subunit A [K04359]
- 129708324: growth factor receptor-bound protein 2 [K04364]
- cacna1g (129708385): voltage-dependent T-type calcium channel subunit alpha-1G [K04854]
- 129708424: Ras-related C3 botulinum toxin substrate 3 [K07861]
- 129708658: receptor-type tyrosine-protein phosphatase R-like [K04458; EC 3.1.3.48]
- 129708685: mitogen-activated protein kinase 14 isoform X1 [K04441; EC 2.7.11.24]
- 129708686: mitogen-activated protein kinase 13-like [K04441; EC 2.7.11.24]
- 129708776: voltage-dependent calcium channel L type alpha-1S [K04857]
- 129708784: insulin-like growth factor 1 [K05459]
- nras (129708834): GTPase NRas [K07828]
- rap1aa (129708836): RAP1A, member of RAS oncogene family a [K04353]
- elk4 (129708845): ETS domain-containing protein Elk-4 [K04376]
- 129708900: fibroblast growth factor [K04358]
- 129708974: LOW QUALITY PROTEIN: MAP kinase-activated protein kinase 2-like [K04443; EC 2.7.11.1]
- mapk1 (129709053): mitogen-activated protein kinase 1 [K04371; EC 2.7.11.24]
- mapkapk5 (129709153): MAP kinase-activated protein kinase 5 isoform X1 [K04442; EC 2.7.11.1]
- si:dkey-1k23.3 (129709296): LOW QUALITY PROTEIN: heat shock protein beta-1 [K04455]
- taok3a (129709302): serine/threonine-protein kinase TAO3 isoform X1 [K04429; EC 2.7.11.1]
- crkl (129709507): crk-like protein [K04438]
- 129709593: angiopoietin 2 [K05466]
- si:ch211-1i11.3 (129709625): LOW QUALITY PROTEIN: mitogen-activated protein kinase kinase kinase 5 [K04426; EC 2.7.11.25]
- rps6ka1 (129709814): ribosomal protein S6 kinase alpha-1 isoform X1 [K04373; EC 2.7.11.1]
- 129709844: stathmin 1 [K04381]
- 129709845: stathmin 1 [K04381]
- erbb2 (129710062): LOW QUALITY PROTEIN: receptor tyrosine-protein kinase erbB-2 [K05083; EC 2.7.10.1]
- cacnb1 (129710085): voltage-dependent L-type calcium channel subunit beta-1 isoform X1 [K04862]
- egfra (129710134): epidermal growth factor receptor isoform X1 [K04361; EC 2.7.10.1]
- map3k14a (129710205): mitogen-activated protein kinase kinase kinase 14 isoform X1 [K04466; EC 2.7.11.25]
- map3k3 (129710233): mitogen-activated protein kinase kinase kinase 3 [K04421; EC 2.7.11.25]
- maptb (129710248): microtubule-associated protein tau isoform X1 [K04380]
- dusp3a (129710300): dual specificity protein phosphatase 3 isoform X1 [K17614; EC 3.1.3.16, 3.1.3.48]
- 129710372: tumor necrosis factor receptor superfamily member 16 [K02583]
- nlk2 (129710539): serine/threonine-protein kinase NLK isoform X1 [K04468; EC 2.7.11.24]
- nf1a (129710546): neurofibromin [K08052]
- crk (129710622): adapter molecule crk [K04438]
- si:ch211-167j9.5 (129710634): tyrosine kinase receptor Cad96Ca isoform X1 [K05093; EC 2.7.10.1]
- hspb1 (129710695): heat shock protein beta-1 [K04455]
- 129710879: serine/threonine-protein kinase TAO1 [K04429; EC 2.7.11.1]
- 129711001: neurturin [K25414]
- 129711038: transcription factor jun-D [K04449]
- 129711102: insulin receptor-like isoform X1 [K04527; EC 2.7.10.1]
- 129711109: growth arrest and DNA-damage-inducible protein [K04402]
- 129711161: MAP kinase-interacting serine/threonine-protein kinase 2-like isoform X1 [K04372; EC 2.7.11.1]
- mef2b (129711196): myocyte-specific enhancer factor 2B [K04454]
- 129711246: dual specificity mitogen-activated protein kinase kinase 2 [K04369; EC 2.7.12.2]
- fgf22 (129711320): fibroblast growth factor 22 [K04358]
- 129711361: ephrin-A [K05462]
- cdc42 (129711436): cell division control protein 42 homolog isoform X1 [K04393]
- epha2b (129711496): ephrin type-A receptor 2 isoform X1 [K05103; EC 2.7.10.1]
- cacna1ba (129711925): calcium channel, voltage-dependent, N type, alpha 1B subunit, a [K04849]
- 129711946: TNF receptor-associated factor 2-like isoform X1 [K03173; EC 2.3.2.27]
- 129712322: heat shock cognate 71 kDa protein [K03283]
- 129712323: heat shock cognate 71 kDa protein-like [K03283]
- fgf7 (129712566): fibroblast growth factor 7 isoform X1 [K04358]
- map2k1 (129712705): dual specificity mitogen-activated protein kinase kinase 1 [K04368; EC 2.7.12.2]
- rasgrf1 (129712710): ras-specific guanine nucleotide-releasing factor 1 isoform X1 [K04349]
- map2k5 (129712735): dual specificity mitogen-activated protein kinase kinase 5 isoform X1 [K04463; EC 2.7.12.2]
- chuk (129712925): inhibitor of nuclear factor kappa-B kinase subunit alpha [K04467; EC 2.7.11.10]
- ret (129712934): proto-oncogene tyrosine-protein kinase receptor Ret [K05126; EC 2.7.10.1]
- mapk8b (129712993): mitogen-activated protein kinase 8 isoform X1 [K04440; EC 2.7.11.24]
- 129713055: serine\/threonine-protein phosphatase 2B catalytic subunit beta isoform isoform X1 [K04348; EC 3.1.3.16]
- 129713066: nuclear factor of kappa light polypeptide gene enhancer in B-cells 2 [K04469]
- 129713207: fibroblast growth factor receptor 1-like isoform X1 [K04362; EC 2.7.10.1]
- 129713287: fibroblast growth factor [K04358]
- 129713340: transforming growth factor, alpha [K08774]
- 129713347: fibroblast growth factor [K04358]
- 129713358: serine\/threonine-protein phosphatase 2B catalytic subunit gamma isoform-like isoform X1 [K04348; EC 3.1.3.16]
- ikbkb (129713371): LOW QUALITY PROTEIN: inhibitor of nuclear factor kappa-B kinase subunit beta [K07209; EC 2.7.11.10]
- 129713374: tumor necrosis factor receptor superfamily member 1A [K03158]
- 129713422: interleukin 1 beta [K04519]
- igf1ra (129713499): insulin-like growth factor 1a receptor [K05087; EC 2.7.10.1]
- cacna1ia (129713705): voltage-dependent T-type calcium channel subunit alpha-1I [K04856]
- 129713738: platelet-derived growth factor subunit B [K17386]
- tab1 (129713740): TGF-beta-activated kinase 1 and MAP3K7-binding protein 1 isoform X1 [K04403]
- 129713780: insulin-like growth factor 2 [K13769]
- 129713811: voltage-dependent calcium channel gamma-2 [K04867]
- 129713924: cyclic AMP-dependent transcription factor ATF-4 [K04374]
- 129713948: Ras-related C3 botulinum toxin substrate 1 [K04392]
- 129713949: Ras-related C3 botulinum toxin substrate 1 [K04392]
- 129713961: dual specificity protein phosphatase 8-like [K04459; EC 3.1.3.16, 3.1.3.48]
- 129714006: neurotrophin 4 [K12457]
- ppp5c (129714105): serine/threonine-protein phosphatase 5 [K04460; EC 3.1.3.16]
- 129714108: transcription factor RelB [K09253]
- map3k10 (129714134): mitogen-activated protein kinase kinase kinase 10 isoform X1 [K04418; EC 2.7.11.25]
- 129714196: transforming growth factor beta-3 [K13377]
- 129714205: LOW QUALITY PROTEIN: RAC-beta serine/threonine-protein kinase-like [K04456; EC 2.7.11.1]
- 129714208: placenta growth factor [K16859]
- rasgrp4 (129714274): RAS guanyl-releasing protein 4 [K04350]
- 129714364: LOW QUALITY PROTEIN: cAMP-dependent protein kinase catalytic subunit alpha-like [K04345; EC 2.7.11.11]
- map2k7 (129714404): dual specificity mitogen-activated protein kinase kinase 7 isoform X1 [K04431; EC 2.7.12.2]
- 129714421: voltage-dependent calcium channel P/Q type alpha-1A [K04344]
- 129714424: artemin [K25415]
- 129714627: nuclear receptor subfamily 4 group A member 1 [K04465]
- 129714732: receptor tyrosine-protein kinase erbB-4-like isoform X1 [K05085; EC 2.7.10.1]
- 129714868: tumor necrosis factor receptor superfamily member 16 [K02583]
- pak1 (129714999): serine/threonine-protein kinase PAK 1 isoform X1 [K04409; EC 2.7.11.1]
- 129715107: beta-arrestin [K04439]
- map3k8 (129715114): mitogen-activated protein kinase kinase kinase 8 [K04415; EC 2.7.11.25]
- 129715132: mitogen-activated protein kinase kinase kinase 3-like isoform X1 [K04421; EC 2.7.11.25]
- myd88 (129715134): myeloid differentiation primary response protein MyD88 [K04729]
- 129715159: fibroblast growth factor [K04358]
- daxx (129715263): death domain-associated protein 6 isoform X1 [K02308]
- 129715694: tumor necrosis factor ligand superfamily member 6 [K04389]
- 129715850: LOW QUALITY PROTEIN: mitogen-activated protein kinase kinase kinase kinase 2-like [K04414; EC 2.7.11.1]
- 129715888: tumor necrosis factor superfamily, member 2 [K03156]
- 129715978: beta-arrestin [K04439]
- irak1 (129716210): interleukin-1 receptor-associated kinase 1 [K04730; EC 2.7.11.1]

Compounds on the reference map, across all species
Calcium cation; Diacylglycerol; Lipopolysaccharide; 3',5'-Cyclic AMP; D-myo-Inositol 1,4,5-trisphosphate

Diseases
- Short-rib thoracic dysplasia (H02157)

Related pathways
- Phosphatidylinositol signaling system; Cell cycle; p53 signaling pathway; Apoptosis; Wnt signaling pathway
